Pathway: Biosynthesis of various plant secondary metabolites - Leisingera caerulea
KEGG pathway lcae00999
Organism: Leisingera caerulea (Prokaryotes > Bacteria > Alphaproteobacteria > Leisingera)
Projected from a reference pathway through KEGG orthologs, so not all of it need apply to this organism.
Class: Metabolism > Biosynthesis of other secondary metabolites

[Reactions]
L-Methionine => S-Adenosyl-L-methionine. Orthophosphate + Diphosphate + S-Adenosyl-L-methionine <=> ATP + L-Methionine + H2O (R00177, EC 2.5.1.6). Catalysed by S-adenosylmethionine synthetase: metK (K3721_15390).
3-Dehydroshikimate => 3,5-Dehydroshikimate. 3-Dehydroshikimate + NADP+ <=> 3,5-Dehydroshikimate + NADPH + H+ (R12885, EC 1.1.1.25). Catalysed by shikimate dehydrogenase: K3721_17645.
